L-isoleucine biosynthesis in Flavobacterium branchiophilum FL-15

Class: Amino-acid biosynthesis. Proteins placed by automatic annotation (unreviewed entries).

Sub-pathway: 2-oxobutanoate from L-threonine
Step 1 of 1: threonine ammonia-lyase (EC 4.3.1.19). Genes: ilvA (FBFL15_0830, G2Z6U2)
  L-threonine = 2-oxobutanoate + NH4(+) [RHEA:22108]

Sub-pathway: L-isoleucine from 2-oxobutanoate
Step 1 of 4: acetolactate synthase (EC 2.2.1.6). Genes: ilvH (FBFL15_0831, G2Z6U3), ilvB (FBFL15_0832, G2Z6U4)
  2 pyruvate + H(+) = (2S)-2-acetolactate + CO2 [RHEA:25249]
Step 3 of 4: dihydroxy-acid dehydratase (EC 4.2.1.9). Genes: ilvD (FBFL15_0833, G2Z6U5)
  (2R)-2,3-dihydroxy-3-methylbutanoate = 3-methyl-2-oxobutanoate + H2O [RHEA:24809]
  (2R,3R)-2,3-dihydroxy-3-methylpentanoate = (S)-3-methyl-2-oxopentanoate + H2O [RHEA:27694]
Step 4 of 4: branched-chain-amino-acid transaminase (EC 2.6.1.42). Genes: FBFL15_1499 (G2Z7P9)
  L-leucine + 2-oxoglutarate = 4-methyl-2-oxopentanoate + L-glutamate [RHEA:18321]
  L-valine + 2-oxoglutarate = 3-methyl-2-oxobutanoate + L-glutamate [RHEA:24813]
  L-isoleucine + 2-oxoglutarate = (S)-3-methyl-2-oxopentanoate + L-glutamate [RHEA:24801]
Step 4 of 4: branched-chain-amino-acid transaminase (EC 2.6.1.42). Genes: FBFL15_2271 (G2Z2W2)
  L-isoleucine + 2-oxoglutarate = (S)-3-methyl-2-oxopentanoate + L-glutamate [RHEA:24801]
  L-leucine + 2-oxoglutarate = 4-methyl-2-oxopentanoate + L-glutamate [RHEA:18321]
  L-valine + 2-oxoglutarate = 3-methyl-2-oxobutanoate + L-glutamate [RHEA:24813]

Not placed at a step:
Other members. Genes: ilvC (FBFL15_1346, G2Z7N3)
